Sulfur metabolism - Prosthecochloris aestuarii
KEGG pathway paa00920
Organism: Prosthecochloris aestuarii (Prokaryotes > Bacteria > Chlorobiota > Prosthecochloris)
Genes are placed on KEGG's reference pathway by orthology. The organism may not use every step.
Class: Metabolism > Energy metabolism

Sulfur is an essential element for life and the metabolism of organic sulfur compounds plays an important role in the global sulfur cycle. Sulfur occurs in various oxidation states ranging from +6 in sulfate to -2 in sulfide (H2S). Sulfate reduction can occur in both an energy consuming assimilatory pathway and an energy producing dissimilatory pathway. The assimilatory pathway, which is found in a wide range of organisms, produces reduced sulfur compounds for the biosynthesis of S-containing amino acids and does not lead to direct excretion of sulfide. In the dissimilatory pathway, which is restricted to obligatory anaerobic bacterial and archaeal lineages, sulfate (or sulfur) is the terminal electron acceptor of the respiratory chain producing large quantities of inorganic sulfide. Both pathways start from the activation of sulfate by reaction with ATP to form adenylyl sulfate (APS). In the assimilatory pathway APS is converted to 3'-phosphoadenylyl sulfate (PAPS) and then reduced to sulfite, and sulfite is further reduced to sulfide by the assimilatory sulfite reductase. In the dissimilatory pathway APS is directly reduced to sulfite, and sulfite is further reduced to sulfide by the dissimilatory sulfite reductase. The capacity for oxidation of sulfur is quite widespread among bacteria and archaea, comprising phototrophs and chemolithoautotrophs. The SOX (sulfur-oxidation) system is a well-known sulfur oxidation pathway and is found in both photosynthetic and non-photosynthetic sulfur-oxidizing bacteria. Green sulfur bacteria and purple sulfur bacteria carry out anoxygenic photosynthesis with reduced sulfur compounds such as sulfide and elemental sulfur, as well as thiosulfate (in some species with the SOX system), as the electron donor for photoautotrophic growth. In some chemolithoautotrophic sulfur oxidizers (such as Thiobacillus denitrificans), it has been suggested that dissimilatory sulfur reduction enzymes operate in the reverse direction, forming a sulfur oxidation pathway from sulfite to APS and then to sulfate.

Cysteine biosynthesis, serine => cysteine (module M00021, complete in this genome):
(1) L-Serine => O-Acetyl-L-serine. L-Serine + Acetyl-CoA <=> O-Acetyl-L-serine + CoA (R00586, EC 2.3.1.30). Catalysed by serine O-acetyltransferase: Paes_1548.
(2) O-Acetyl-L-serine + Hydrogen sulfide => L-Cysteine. O-Acetyl-L-serine + Hydrogen sulfide <=> L-Cysteine + Acetate (R00897, EC 2.5.1.47). Catalysed by cysteine synthase: Paes_2003.

Dissimilatory sulfate reduction, sulfate => H2S (module M00596, partly present):
(1) Sulfate <=> Adenylyl sulfate. ATP + Sulfate <=> Diphosphate + Adenylyl sulfate (R00529, EC 2.7.7.4). Catalysed by bifunctional enzyme CysN/CysC: Paes_1751, Paes_1756; sulfate adenylyltransferase subunit 2: Paes_1752, Paes_1757.
(2) Adenylyl sulfate <=> Sulfite. Reaction R08553. No gene is listed for this step.
(3) Sulfite <=> Protein-trisulfide. Protein-trisulfide + NAD+ + 3 H2O <=> Protein dithiol + Sulfite + NADH + H+ (R00861, EC 1.8.1.22). Catalysed by dissimilatory sulfite reductase alpha subunit: Paes_0029; dissimilatory sulfite reductase beta subunit: Paes_0030; dissimilatory sulfite reductase flavoprotein subunit: Paes_0031.
(4) Protein-trisulfide <=> Hydrogen sulfide. Hydrogen sulfide + Protein dithiol + 2 p-Benzoquinone <=> Protein-trisulfide + 2 Hydroquinone (R13227, EC 1.8.5.10). Catalysed by [DsrC]-trisulfide reductase subunit M: Paes_0037; [DsrC]-trisulfide reductase subunit K: Paes_0038; [DsrC]-trisulfide reductase subunit J: Paes_0039; [DsrC]-trisulfide reductase subunit O: Paes_0040; [DsrC]-trisulfide reductase subunit P: Paes_0041.

Further reactions:
Adenylyl sulfate => 3'-Phosphoadenylyl sulfate. ATP + Adenylyl sulfate <=> ADP + 3'-Phosphoadenylyl sulfate (R00509, EC 2.7.1.25). Catalysed by adenylylsulfate kinase: Paes_1747; bifunctional enzyme CysN/CysC: Paes_1751, Paes_1756.
Thiosulfate => Sulfate. Thiosulfate + 5 H2O + 8 Ferricytochrome c <=> 2 Sulfate + 8 Ferrocytochrome c + 10 H+ (R10151). Catalysed by sulfur-oxidizing protein SoxY: Paes_0008; sulfur-oxidizing protein SoxZ: Paes_0009.
Hydrogen sulfide => Sulfur. Hydrogen sulfide + 2 Ferricytochrome c <=> Sulfur + 2 Ferrocytochrome c + 2 H+ (R09499, EC 1.8.2.3). Catalysed by sulfide dehydrogenase [flavocytochrome c] flavoprotein chain: Paes_0011; cytochrome subunit of sulfide dehydrogenase: Paes_0010.
3'-Phosphoadenylyl sulfate => Adenylyl sulfate. 3'-Phosphoadenylyl sulfate + H2O <=> Adenylyl sulfate + Orthophosphate (R00508, EC 3.1.3.7). Catalysed by 3'(2'), 5'-bisphosphate nucleotidase: Paes_1750; bifunctional oligoribonuclease and PAP phosphatase NrnA: Paes_0998.
Hydrogen sulfide => Polysulfide. n Hydrogen sulfide + n Quinone <=> Polysulfide + n Hydroquinone (R10152, EC 1.8.5.4). Catalysed by sulfide:quinone oxidoreductase: Paes_1884, Paes_2161.
Thiosulfate <=> Hydrogen sulfide + Sulfite. Thiosulfate + Menaquinol <=> Sulfite + Hydrogen sulfide + Menaquinone (R10149, EC 1.8.5.5). Catalysed by thiosulfate reductase / polysulfide reductase chain A: Paes_2139.
L-Homoserine => O-Succinyl-L-homoserine. Succinyl-CoA + L-Homoserine <=> CoA + O-Succinyl-L-homoserine (R01777, EC 2.3.1.46). Catalysed by homoserine O-acetyltransferase/O-succinyltransferase: Paes_0730.
Trithionate + HO- + NAD+ + 2 H2O <=> 3 HSO3- + NADH + H+ (R00295, EC 1.8.1.22). Catalysed by dissimilatory sulfite reductase alpha subunit: Paes_0029; dissimilatory sulfite reductase beta subunit: Paes_0030; dissimilatory sulfite reductase flavoprotein subunit: Paes_0031.

Modules complete in this genome:
Cysteine biosynthesis, serine => cysteine (M00021)
Sulfide oxidation, sulfide => sulfur (M00985)
